Organism: Filifactor alocis ATCC 35896. Proteins placed by automatic annotation (unreviewed entries).

Member: pyridoxal 5'-phosphate synthase (glutamine hydrolyzing) (EC 4.3.3.6). Genes: pdxS (HMPREF0389_00858, D6GQ83)
  aldehydo-D-ribose 5-phosphate + D-glyceraldehyde 3-phosphate + L-glutamine = pyridoxal 5'-phosphate + L-glutamate + phosphate + 3 H2O + H(+) [RHEA:31507]

Pathway: pyridoxal 5'-phosphate biosynthesis (cofactor biosynthesis) in Filifactor alocis ATCC 35896.
